Organism: Gryllotalpicola protaetiae. Proteins placed by automatic annotation (unreviewed entries).

Member: glutathione gamma-glutamate hydrolase (EC 3.4.19.13); gamma-glutamyltransferase (EC 2.3.2.2). Genes: ggt (D7I44_07435, A0A387BQS2)
  an S-substituted glutathione + H2O = an S-substituted L-cysteinylglycine + L-glutamate [RHEA:59468]
  an N-terminal (5-L-glutamyl)-[peptide] + an alpha-amino acid = 5-L-glutamyl amino acid + an N-terminal L-alpha-aminoacyl-[peptide] [RHEA:23904]
  glutathione + H2O = L-cysteinylglycine + L-glutamate [RHEA:28807]

Pathway: glutathione metabolism (sulfur metabolism) in Gryllotalpicola protaetiae.
